A KEGG organism pathway
Organism: Francisella salina (Prokaryotes > Bacteria > other Gammaproteobacteria > Francisella)
The steps and any description are KEGG's general ones. This genome's genes are matched to them by orthology.

Reaction sequence 1
1) L-Glutamate => gamma-L-Glutamyl-L-cysteine. ATP + L-Glutamate + L-Cysteine <=> ADP + Orthophosphate + gamma-L-Glutamyl-L-cysteine (R00894, EC 6.3.2.2). Catalysed by glutamate---cysteine ligase: F7308_0280.
2) gamma-L-Glutamyl-L-cysteine => Glutathione. ATP + gamma-L-Glutamyl-L-cysteine + Glycine <=> ADP + Orthophosphate + Glutathione (R00497, EC 6.3.2.3). Catalysed by glutathione synthase: F7308_1302.

Further reactions
- 5-Oxoproline => L-Glutamate. ATP + 5-Oxoproline + 2 H2O <=> ADP + Orthophosphate + L-Glutamate (R00251, EC 3.5.2.9). Catalysed by 5-oxoprolinase (ATP-hydrolysing) subunit B: F7308_0072.
- NADPH + Glutathione disulfide => NADP+ + Glutathione. 2 Glutathione + NADP+ <=> Glutathione disulfide + NADPH + H+ (R00115, EC 1.8.1.7). Catalysed by glutathione reductase (NADPH): F7308_1336.
- Glutathione => Glutathione disulfide. Hydrogen peroxide + 2 Glutathione <=> Glutathione disulfide + 2 H2O (R00274, EC 1.11.1.9). Catalysed by glutathione peroxidase: F7308_1479.
- Glutathione => Cys-Gly + L-Glutamate. Glutathione + H2O <=> Cys-Gly + L-Glutamate (R00494, EC 3.4.19.13). Catalysed by gamma-glutamyltranspeptidase / glutathione hydrolase: F7308_1193.
- Cys-Gly => Glycine + L-Cysteine. Cys-Gly + H2O <=> L-Cysteine + Glycine (R00899, EC 3.4.11.1, 3.4.11.2). Catalysed by leucyl aminopeptidase: F7308_1450, F7308_1659; aminopeptidase N: F7308_1971.
- Glutathione + L-Amino acid => (5-L-Glutamyl)-L-amino acid + Cys-Gly. Glutathione + L-Amino acid <=> Cys-Gly + (5-L-Glutamyl)-L-amino acid (R01262, EC 2.3.2.2). Catalysed by gamma-glutamyltranspeptidase / glutathione hydrolase: F7308_1193.
- R-S-Glutathione => R-S-Cysteinylglycine + L-Glutamate. R-S-Glutathione + H2O <=> R-S-Cysteinylglycine + L-Glutamate (R03916, EC 2.3.2.2). Catalysed by gamma-glutamyltranspeptidase / glutathione hydrolase: F7308_1193.
- R-S-Cysteinylglycine => S-Substituted L-cysteine + Glycine. R-S-Cysteinylglycine + H2O <=> S-Substituted L-cysteine + Glycine (R04951, EC 3.4.11.1, 3.4.11.2). Catalysed by leucyl aminopeptidase: F7308_1450, F7308_1659; aminopeptidase N: F7308_1971.
- NADP+ => NADPH. Isocitrate + NADP+ <=> 2-Oxoglutarate + CO2 + NADPH + H+ (R00267, EC 1.1.1.42). Catalysed by isocitrate dehydrogenase: Isocitrate dehydrogenase [NADP] (F7308_0837).

Name of this pathway: Glutathione metabolism - Francisella salina
KEGG pathway frt00480
Class: Metabolism > Metabolism of other amino acids

Modules complete in this genome
- Glutathione biosynthesis, glutamate => glutathione (M00118)
